A KEGG organism pathway
Organism: Leptopilina boulardi (Eukaryotes > Animals > Insects > Hymenoptera)
The steps and any description are KEGG's general ones. This genome's genes are matched to them by orthology.
Only part of this genome's gene assignments is listed here.

Reactions:
- Riboflavin => FMN. ATP + Riboflavin <=> ADP + FMN (R00549, EC 2.7.1.26). Catalysed by riboflavin kinase: Rfk (127286982).
- FMN => FAD. ATP + FMN <=> Diphosphate + FAD (R00161, EC 2.7.7.2). Catalysed by FAD synthetase: 127290483, 127290522.
- FMN => Riboflavin. FMN + H2O <=> Riboflavin + Orthophosphate (R00548, EC 3.1.3.2). Catalysed by low molecular weight phosphotyrosine protein phosphatase: 127284551, 127284957; lysosomal acid phosphatase: 127288862.
- Riboflavin => Reduced riboflavin. Reduced riboflavin + NADP+ <=> Riboflavin + NADPH + H+ (R05707, EC 1.5.1.30). Catalysed by biliverdin reductase / flavin reductase: 127280477.
- FAD => FADH2. FAD + NADPH + H+ <=> FADH2 + NADP+ (R09520, EC 1.5.1.30). Catalysed by biliverdin reductase / flavin reductase: 127280477.

The pathway described above: Riboflavin metabolism - Leptopilina boulardi
KEGG pathway lbd00740
Class: Metabolism > Metabolism of cofactors and vitamins
